EMBL GEMs Xanthomonas gardneri ICMP7383: PHAs Metabolism
Organism: Xanthomonas gardneri ICMP7383
10 reactions and 1 gene.
The model file names no subsystems; reactions are grouped by the subsystem or pathway that their identifiers have in BiGG, VMH, KEGG or MetaCyc, so a group may be only a fragment of its pathway.

reaction | equation | compartment | EC | gene rule | PMID
3 Hydroxyacyl ACPCoA Transacylase | (R)-3-Hydroxydecanoyl-[acyl-carrier protein] + CoA <-> Acyl carrier protein + (R)-Hydroxydecanoyl-CoA | cytosol | - | - | -
3 Hydroxyacyl ACPCoA Transacylase | (R)-3-Hydroxydodecanoyl-[acyl-carrier protein] + CoA <-> Acyl carrier protein + (R)-3-Hydroxydodecanoyl-CoA | cytosol | - | - | -
3 Hydroxyacyl ACPCoA Transacylase | (R)-3-Hydroxytetradecanoyl-[acyl-carrier protein] + CoA <-> Acyl carrier protein + (R)-3-hydroxytetradecanoyl-coa | cytosol | - | - | -
3 Hydroxyacyl ACPCoA Transacylase | (R)-3-Hydroxyhexanoyl-[acyl-carrier protein] + CoA <-> Acyl carrier protein + (R)-Hydroxyhexanoyl-CoA | cytosol | - | - | -
3 Hydroxyacyl ACPCoA Transacylase | (R)-3-Hydroxyoctanoyl-[acyl-carrier protein] + CoA <-> Acyl carrier protein + (R)-Hydroxyoctanoyl-CoA | cytosol | - | - | -
3R  3 Hydroxyacyl CoANADP oxidoreductase | 3-Oxooctanoyl-CoA + H+ + NADPH <-> NADP+ + (R)-Hydroxyoctanoyl-CoA | cytosol | 1.1.1.36 | fabG [WP_006448413_1] | -
3R  3 Hydroxyacyl CoANADP oxidoreductase | 3-Oxohexanoyl-CoA + H+ + NADPH <-> NADP+ + (R)-Hydroxyhexanoyl-CoA | cytosol | 1.1.1.36 | fabG [WP_006448413_1] | -
3R  3 Hydroxyacyl CoANADP oxidoreductase | 3-Oxotetradecanoyl-CoA + H+ + NADPH <-> NADP+ + (R)-3-hydroxytetradecanoyl-coa | cytosol | 1.1.1.36 | fabG [WP_006448413_1] | -
R  Hydroxyacyl CoANADP oxidoreductase | 3-Oxododecanoyl-CoA + H+ + NADPH <-> NADP+ + (R)-3-Hydroxydodecanoyl-CoA | cytosol | - | fabG [WP_006448413_1] | -
3R  3 Hydroxyacyl CoANADP oxidoreductase | 3-Oxodecanoyl-CoA + H+ + NADPH <-> NADP+ + (R)-Hydroxydecanoyl-CoA | cytosol | 1.1.1.36 | fabG [WP_006448413_1] | -